A KEGG organism pathway
Organism: Streptomyces secundicynarae (Prokaryotes > Bacteria > Actinomycetota > Streptomyces)
Derived from the reference map by orthology, which does not show that the pathway is active here.
Only part of this genome's gene assignments is listed here.

## Reactions
  myo-Inositol <=> 2,4,6/3,5-Pentahydroxycyclohexanone. myo-Inositol + NAD+ <=> 2,4,6/3,5-Pentahydroxycyclohexanone + NADH + H+ (R01183, EC 1.1.1.18). Catalysed by myo-inositol 2-dehydrogenase / D-chiro-inositol 1-dehydrogenase: ABZO29_07725.
  2-Deoxy-5-keto-D-gluconic acid => 2-Deoxy-5-keto-D-gluconic acid 6-phosphate. 2-Deoxy-5-keto-D-gluconic acid + ATP <=> 2-Deoxy-5-keto-D-gluconic acid 6-phosphate + ADP (R05661, EC 2.7.1.92). Catalysed by 5-dehydro-2-deoxygluconokinase: iolC (ABZO29_07750), iolC (ABZO29_28090), iolC (ABZO29_42740).
  3-Oxopropanoate => Acetyl-CoA. 3-Oxopropanoate + CoA + NAD+ <=> Acetyl-CoA + CO2 + NADH + H+ (R00705, EC 1.2.1.18, 1.2.1.27). Catalysed by malonate-semialdehyde dehydrogenase (acetylating) / methylmalonate-semialdehyde dehydrogenase: ABZO29_42715.
  3-Oxopropanoate => Acetyl-CoA. 3-Oxopropanoate + CoA + NADP+ <=> Acetyl-CoA + CO2 + NADPH + H+ (R00706, EC 1.2.1.18). Catalysed by malonate-semialdehyde dehydrogenase (acetylating) / methylmalonate-semialdehyde dehydrogenase: ABZO29_42715.
  Glycerone phosphate => D-Glyceraldehyde 3-phosphate. D-Glyceraldehyde 3-phosphate <=> Glycerone phosphate (R01015, EC 5.3.1.1). Catalysed by triosephosphate isomerase (TIM): tpiA (ABZO29_33845).
  1D-myo-Inositol 3-phosphate => 1-Phosphatidyl-1D-myo-inositol 3-phosphate. 1D-myo-Inositol 3-phosphate + CDP-diacylglycerol <=> 1-Phosphatidyl-1D-myo-inositol 3-phosphate + CMP (R13328, EC 2.7.8.-). Catalysed by phosphatidylinositol phosphate synthase: pgsA (ABZO29_36555).
  1D-chiro-Inositol <=> 1-Keto-D-chiro-inositol. 1D-chiro-Inositol + NAD+ <=> 1-Keto-D-chiro-inositol + NADH + H+ (R09951, EC 1.1.1.369). Catalysed by myo-inositol 2-dehydrogenase / D-chiro-inositol 1-dehydrogenase: ABZO29_07725.

The pathway described above: Inositol phosphate metabolism - Streptomyces secundicynarae
KEGG pathway ssec00562
Class: Metabolism > Carbohydrate metabolism
